L-isoleucine biosynthesis in Nocardioides marmorisolisilvae

Class: Amino-acid biosynthesis. Proteins placed by automatic annotation (unreviewed entries).

Sub-pathway: 2-oxobutanoate from pyruvate
Step 1 of 3: (R)-citramalate synthase (EC 2.3.3.21). Genes: EFL95_13255 (A0A3N0DWB4)
  pyruvate + acetyl-CoA + H2O = (3R)-citramalate + CoA + H(+) [RHEA:19045]

Sub-pathway: L-isoleucine from 2-oxobutanoate
Step 1 of 4: acetolactate synthase (EC 2.2.1.6). Genes: ilvN (EFL95_13350, A0A3N0DWE5), EFL95_13355 (A0A3N0DWQ0)
  2 pyruvate + H(+) = (2S)-2-acetolactate + CO2 [RHEA:25249]
Step 2 of 4: ketol-acid reductoisomerase (NADP(+)) (EC 1.1.1.86); ketol-acid reductoisomerase [NAD(P)(+)] (EC 1.1.1.383). Genes: ilvC (EFL95_13345, A0A3N0DWC7)
  (2R)-2,3-dihydroxy-3-methylbutanoate + NADP(+) = (2S)-2-acetolactate + NADPH + H(+) [RHEA:22068]
  (2R,3R)-2,3-dihydroxy-3-methylpentanoate + NADP(+) = (S)-2-ethyl-2-hydroxy-3-oxobutanoate + NADPH + H(+) [RHEA:13493]
Step 3 of 4: dihydroxy-acid dehydratase (EC 4.2.1.9). Genes: ilvD (EFL95_13385, A0A3N0DWJ5)
  (2R,3R)-2,3-dihydroxy-3-methylpentanoate = (S)-3-methyl-2-oxopentanoate + H2O [RHEA:27694]
  (2R)-2,3-dihydroxy-3-methylbutanoate = 3-methyl-2-oxobutanoate + H2O [RHEA:24809]
Step 4 of 4: branched-chain-amino-acid transaminase (EC 2.6.1.42). Genes: EFL95_13265 (A0A3N0DWB0)
  L-valine + 2-oxoglutarate = 3-methyl-2-oxobutanoate + L-glutamate [RHEA:24813]
  L-isoleucine + 2-oxoglutarate = (S)-3-methyl-2-oxopentanoate + L-glutamate [RHEA:24801]
  L-leucine + 2-oxoglutarate = 4-methyl-2-oxopentanoate + L-glutamate [RHEA:18321]

Not placed at a step:
Other members. Genes: EFL95_00435 (A0A3N0DZ62)
